One subsystem of Path2Models BMID000000140588, a genome-scale metabolic model of Frankia sp. (strain EAN1pec): 9 reactions and 16 genes.
The model assigns no subsystems; reactions are grouped by the KEGG pathway of their KEGG reaction, so a group may be only a fragment of its pathway. Arrows are two-way because the pipeline did not curate directions.

1. 3-Sulfo-L-alanine carboxy-lyase (taurine-forming), EC 4.1.1.-, 4.1.1.15, 4.1.1.29
   H(+) + L-cysteate(1-) <=> CO(2) + taurine  (intracellular)
   Genes: Franean1_6904
   KEGG R01682

2. Taurine, 2-oxoglutarate:O2 oxidoreductase (sulfite-forming), EC 1.14.11.17
   CO(2) + ammonioacetaldehyde + succinate(2-) + HSO(3)(-) <=> 2-oxoglutarate + taurine + dioxygen  (intracellular)
   Genes: Franean1_0720 or Franean1_2520 or Franean1_4704 or MetaCyc_GHPI_730_MONOMER or MetaCyc_GHPI_2541_MONOMER or MetaCyc_GHPI_4719_MONOMER or MetaCyc_GHPI_4739_MONOMER
   KEGG R05320

3. L-glutamate:NAD+ oxidoreductase (deaminating), EC 1.4.1.2, 1.4.1.3, 1.4.1.4
   H2O + NAD(+) + L-glutamate <=> H(+) + NADH(2-) + NH4(+) + 2-oxoglutarate  (intracellular)
   Genes: Franean1_0183 or Franean1_1935 or Franean1_1936
   KEGG R00243

4. taurine:2-oxoglutarate aminotransferase, EC 2.6.1.55
   2-oxoglutarate + taurine <=> sulfoacetaldehyde + L-glutamate  (intracellular)
   Genes: Franean1_5722
   KEGG R01684

5. L-Alanine:NAD+ oxidoreductase (deaminating), EC 1.4.1.1
   H2O + L-alanine zwitterion + NAD(+) <=> H(+) + NADH(2-) + NH4(+) + pyruvate  (intracellular)
   Genes: Franean1_7259
   KEGG R00396

6. L-Cysteine:oxygen oxidoreductase, EC 1.13.11.20
   H(+) + 3-sulfino-L-alanine <=> dioxygen + L-cysteine zwitterion  (intracellular)
   Genes: MetaCyc_GHPI_4996_MONOMER
   KEGG R00893

7. 3-Sulfino-L-alanine carboxy-lyase, EC 4.1.1.15, 4.1.1.29
   H(+) + 3-sulfino-L-alanine <=> CO(2) + hypotaurine zwitterion  (intracellular)
   Genes: Franean1_6904
   KEGG R02466

8. ATP:acetate phosphotransferase, EC 2.7.2.1, 2.7.2.15
   acetyl phosphate(2-) + ADP <=> acetate + ATP  (intracellular)
   Genes: Franean1_1197 or MetaCyc_GHPI_1215_MONOMER
   KEGG R00315

9. acetyl-CoA:phosphate acetyltransferase, EC 2.3.1.8
   CoA + acetyl phosphate(2-) <=> acetyl-CoA(4-) + phosphate  (intracellular)
   KEGG R00230

Subsystem: Taurine and hypotaurine metabolism